Fatty Acid Metabolism in Mycobacterium szulgai DSM 44166
Subsystem of EMBL GEMs Mycobacterium szulgai DSM 44166, a genome-scale metabolic model of Mycobacterium szulgai DSM 44166. It holds 18 reactions and 14 genes.
The model file names no subsystems; reactions are grouped by the subsystem or pathway that their identifiers have in BiGG, VMH, KEGG or MetaCyc, so a group may be only a fragment of its pathway.

- H+ + NADPH + O2 + Palmitoyl-CoA (n-C16:0CoA) -> 2 H2O + Hexadecenoyl-CoA (n-C16:1CoA) + NADP+ in the cytosol. Palmitoyl CoA desaturase  n C160CoA   n C161CoA (EC 1.14.19.1), encoded by WP_085670757.1.
- H+ + NADPH + O2 + Stearoyl-CoA (n-C18:0CoA) -> 2 H2O + NADP+ + Octadecenoyl-CoA (n-C18:1CoA) in the cytosol. Stearoyl CoA desaturase  n C180CoA   n C181CoA (EC 1.14.19.1), encoded by WP_085668656.1 or WP_085670503.1.
- H+ + Malonyl-CoA -> Acetyl-CoA + CO2 in the cytosol. Malonyl-CoA Decarboxylase cytoplasmic (EC 4.1.1.9), encoded by WP_085673276.1.
- Acetyl-CoA + 8 H+ + 3 Malonyl-CoA + 6 NADPH -> 3 CO2 + 4 CoA + 2 H2O + 6 NADP+ + Octanoate (n-C8:0) in the cytosol. Fatty acid synthase  n C80   lumped reaction (EC 2.3.1.85), encoded by WP_085671425.1 and WP_085671505.1 and WP_085671929.1 and WP_085672309.1.
- 3 H+ + Malonyl-CoA + 2 NADPH + Octanoate (n-C8:0) -> CO2 + CoA + Decanoate (n-C10:0) + H2O + 2 NADP+ in the cytosol. Fatty acid synthase  n C100 (EC 2.3.1.85), encoded by WP_085671425.1 and WP_085671505.1 and WP_085671929.1 and WP_085672309.1.
- Decanoate (n-C10:0) + 3 H+ + Malonyl-CoA + 2 NADPH -> CO2 + CoA + Dodecanoate (n-C12:0) + H2O + 2 NADP+ in the cytosol. Fatty acid synthase  n C120 (EC 2.3.1.85), encoded by WP_085671425.1 and WP_085671505.1 and WP_085671929.1 and WP_085672309.1.
- Dodecanoate (n-C12:0) + 3 H+ + Malonyl-CoA + 2 NADPH -> CO2 + CoA + H2O + 2 NADP+ + Tetradecanoate (n-C14:0) in the cytosol. Fatty acid synthase  n C140 (EC 2.3.1.85), encoded by WP_085669932.1 or (WP_085671425.1 and WP_085671505.1 and WP_085671929.1 and WP_085672309.1).
- ATP + 7 CoA + 6 FAD + 6 H2O + 6 NAD+ + Tetradecanoate (n-C14:0) -> 7 Acetyl-CoA + AMP + 6 FADH2 + 6 H+ + 6 NADH + Diphosphate in the cytosol. Fatty acid oxidation (tetradecanoate), encoded by WP_083111890.1 and WP_085668408.1 and WP_085669867.1 and WP_085673810.1.
- 3 H+ + Malonyl-CoA + 2 NADPH + Tetradecanoate (n-C14:0) -> CO2 + CoA + H2O + Hexadecanoate (n-C16:0) + 2 NADP+ in the cytosol. Fatty acid synthase  n C160 (EC 2.3.1.85), encoded by WP_085671425.1 and WP_085671505.1 and WP_085671929.1 and WP_085672309.1.
- ATP + 8 CoA + 7 FAD + 7 H2O + Hexadecanoate (n-C16:0) + 7 NAD+ -> 8 Acetyl-CoA + AMP + 7 FADH2 + 7 H+ + 7 NADH + Diphosphate in the cytosol. Fatty acid oxidation (n-C16:0), encoded by WP_083111890.1 and WP_085668408.1 and WP_085669867.1 and WP_085673810.1.
- 3 H+ + Hexadecanoate (n-C16:0) + Malonyl-CoA + 2 NADPH -> CO2 + CoA + H2O + 2 NADP+ + Octadecanoate (n-C18:0) in the cytosol. Fatty acid synthase  n C180 (EC 2.3.1.85), encoded by WP_085671425.1 and WP_085671505.1 and WP_085671929.1 and WP_085672309.1.
- ATP + 9 CoA + 8 FAD + 8 H2O + 8 NAD+ + Octadecanoate (n-C18:0) -> 9 Acetyl-CoA + AMP + 8 FADH2 + 8 H+ + 8 NADH + Diphosphate in the cytosol. Fatty acid oxidation (octadecanoate), encoded by WP_083111890.1 and WP_085668408.1 and WP_085669867.1 and WP_085673810.1.
- 3 H+ + Malonyl-CoA + 2 NADPH + Octadecanoate (n-C18:0) -> CO2 + CoA + H2O + 2 NADP+ + Arachidic acid in the cytosol. FAS200, encoded by WP_085671425.1 and WP_085671505.1 and WP_085671929.1 and WP_085672309.1.
- 4 H+ + Hexadecanoate (n-C16:0) + Malonyl-CoA + 3 NADPH + O2 -> CO2 + CoA + 3 H2O + 3 NADP+ + Octadecenoate (n-C18:1) in the cytosol. Fatty acid synthase  n C181, encoded by WP_085671425.1 and WP_085671505.1 and WP_085671929.1 and WP_085672309.1.
- ATP + 9 CoA + 7 FAD + 8 H2O + 8 NAD+ + Octadecenoate (n-C18:1) -> 9 Acetyl-CoA + AMP + 7 FADH2 + 8 H+ + 8 NADH + Diphosphate in the cytosol. FAO10, encoded by WP_083111890.1 and WP_085668408.1 and WP_085669867.1 and WP_085673810.1.
- 4 H+ + Malonyl-CoA + 3 NADPH + O2 + Tetradecanoate (n-C14:0) -> CO2 + CoA + 3 H2O + Hexadecenoate (n-C16:1) + 3 NADP+ in the cytosol. Fatty acid synthase  n C161, encoded by WP_085671425.1 and WP_085671505.1 and WP_085671929.1 and WP_085672309.1.
- ATP + 8 CoA + 6 FAD + 7 H2O + Hexadecenoate (n-C16:1) + 7 NAD+ -> 8 Acetyl-CoA + AMP + 6 FADH2 + 7 H+ + 7 NADH + Diphosphate in the cytosol. FAO11, encoded by WP_083111890.1 and WP_085668408.1 and WP_085669867.1 and WP_085673810.1.
- H2O + Phosphatidyl 1D myo inositol -> 1,2-Diacyl-sn-glycerol (dihexadecanoyl, n-C16:0) + H+ + 1D-myo-Inositol 1-phosphate in the cytosol. PLCD, encoded by WP_085668891.1.

Genes: WP_085670757.1, WP_085668656.1, WP_085670503.1, WP_083111890.1, WP_085668408.1, WP_085669867.1, WP_085673810.1, WP_085671425.1, WP_085671505.1, WP_085671929.1, WP_085672309.1, WP_085669932.1, WP_085673276.1, WP_085668891.1